MapMan bin: RNA processing > RNA modification > adenosine deamination
Species: Tripterygium wilfordii
Database: MapMan bin assignment (PLAZA 5.0)
Identifier: 16.5.1
Parent bin: RNA processing > RNA modification
Child terms with annotated genes: RNA processing > RNA modification > adenosine deamination > tRNA adenosine deaminase (TAD1) (1); RNA processing > RNA modification > adenosine deamination > TAD2-TAD3 tRNA adenosine deaminase complex (3)

RNA processing > RNA modification > adenosine deamination > tRNA adenosine deaminase (TAD1) (1):
- TWI23G0914

RNA processing > RNA modification > adenosine deamination > TAD2-TAD3 tRNA adenosine deaminase complex (3):
TWI18G0160 TWI34G0584 TWI63G0052
